Fatty acid degradation - Kaistella flava (ex Peng et al. 2021)
KEGG pathway kfa00071
Organism: Kaistella flava (ex Peng et al. 2021) (Prokaryotes > Bacteria > Bacteroidota > Kaistella)
Derived from the reference map by orthology, which does not show that the pathway is active here.
Only part of this genome's gene assignments is listed here.
Class: Metabolism > Lipid metabolism

[Reactions]
* (S)-3-Hydroxyhexadecanoyl-CoA <=> 3-Oxopalmitoyl-CoA. (S)-3-Hydroxyhexadecanoyl-CoA + NAD+ <=> 3-Oxopalmitoyl-CoA + NADH + H+ (R04737, EC 1.1.1.35). Catalysed by 3-hydroxyacyl-CoA dehydrogenase: Q73A0000_04605.
* 3-Oxopalmitoyl-CoA <=> Tetradecanoyl-CoA + Acetyl-CoA. Tetradecanoyl-CoA + Acetyl-CoA <=> CoA + 3-Oxopalmitoyl-CoA (R03991, EC 2.3.1.16). Catalysed by acetyl-CoA acyltransferase: Q73A0000_04615.
* (S)-3-Hydroxytetradecanoyl-CoA <=> 3-Oxotetradecanoyl-CoA. (S)-3-Hydroxytetradecanoyl-CoA + NAD+ <=> 3-Oxotetradecanoyl-CoA + NADH (R04739, EC 1.1.1.35). Catalysed by 3-hydroxyacyl-CoA dehydrogenase: Q73A0000_04605.
* 3-Oxotetradecanoyl-CoA <=> Lauroyl-CoA + Acetyl-CoA. Lauroyl-CoA + Acetyl-CoA <=> CoA + 3-Oxotetradecanoyl-CoA (R03858, EC 2.3.1.16). Catalysed by acetyl-CoA acyltransferase: Q73A0000_04615.
* (S)-3-Hydroxydodecanoyl-CoA <=> 3-Oxododecanoyl-CoA. (S)-3-Hydroxydodecanoyl-CoA + NAD+ <=> 3-Oxododecanoyl-CoA + NADH + H+ (R04741, EC 1.1.1.35). Catalysed by 3-hydroxyacyl-CoA dehydrogenase: Q73A0000_04605.
* 3-Oxododecanoyl-CoA <=> Decanoyl-CoA + Acetyl-CoA. Decanoyl-CoA + Acetyl-CoA <=> CoA + 3-Oxododecanoyl-CoA (R04742, EC 2.3.1.16). Catalysed by acetyl-CoA acyltransferase: Q73A0000_04615.
* (S)-Hydroxydecanoyl-CoA <=> 3-Oxodecanoyl-CoA. (S)-Hydroxydecanoyl-CoA + NAD+ <=> 3-Oxodecanoyl-CoA + NADH + H+ (R04743, EC 1.1.1.35). Catalysed by 3-hydroxyacyl-CoA dehydrogenase: Q73A0000_04605.
* 3-Oxodecanoyl-CoA <=> Octanoyl-CoA + Acetyl-CoA. Octanoyl-CoA + Acetyl-CoA <=> CoA + 3-Oxodecanoyl-CoA (R03778, EC 2.3.1.16). Catalysed by acetyl-CoA acyltransferase: Q73A0000_04615.
* (S)-3-Hydroxyoctanoyl-CoA <=> 3-Oxooctanoyl-CoA. (S)-3-Hydroxyoctanoyl-CoA + NAD+ <=> 3-Oxooctanoyl-CoA + NADH + H+ (R04745, EC 1.1.1.35). Catalysed by 3-hydroxyacyl-CoA dehydrogenase: Q73A0000_04605.
* 3-Oxooctanoyl-CoA <=> Hexanoyl-CoA + Acetyl-CoA. Hexanoyl-CoA + Acetyl-CoA <=> CoA + 3-Oxooctanoyl-CoA (R04747, EC 2.3.1.16). Catalysed by acetyl-CoA acyltransferase: Q73A0000_04615.
* (S)-Hydroxyhexanoyl-CoA <=> 3-Oxohexanoyl-CoA. (S)-Hydroxyhexanoyl-CoA + NAD+ <=> 3-Oxohexanoyl-CoA + NADH + H+ (R04748, EC 1.1.1.35). Catalysed by 3-hydroxyacyl-CoA dehydrogenase: Q73A0000_04605.
* 3-Oxohexanoyl-CoA <=> Butanoyl-CoA + Acetyl-CoA. Acetyl-CoA + Butanoyl-CoA <=> CoA + 3-Oxohexanoyl-CoA (R01177, EC 2.3.1.16, 2.3.1.9). Catalysed by acetyl-CoA C-acetyltransferase: Q73A0000_04500; acetyl-CoA acyltransferase: Q73A0000_04615.
* (S)-3-Hydroxybutanoyl-CoA <=> Acetoacetyl-CoA. (S)-3-Hydroxybutanoyl-CoA + NAD+ <=> Acetoacetyl-CoA + NADH + H+ (R01975, EC 1.1.1.35). Catalysed by 3-hydroxyacyl-CoA dehydrogenase: Q73A0000_04605.
* Acetoacetyl-CoA <=> Acetyl-CoA. 2 Acetyl-CoA <=> CoA + Acetoacetyl-CoA (R00238, EC 2.3.1.16, 2.3.1.9). Catalysed by acetyl-CoA C-acetyltransferase: Q73A0000_04500; acetyl-CoA acyltransferase: Q73A0000_04615.
* Hexadecanoic acid <=> Palmitoyl-CoA. ATP + Hexadecanoic acid + CoA <=> AMP + Palmitoyl-CoA + Diphosphate (R01280, EC 6.2.1.3). Catalysed by long-chain-fatty-acid---CoA ligase: Q73A0000_03795, Q73A0000_15860.
* Glutaryl-CoA => Crotonoyl-CoA. Glutaryl-CoA + FAD <=> FADH2 + Crotonoyl-CoA + CO2 (R02487, EC 1.3.8.6). Catalysed by glutaryl-CoA dehydrogenase: Q73A0000_03105.
* Aldehyde <=> Fatty acid. Aldehyde + NAD+ + H2O <=> Fatty acid + NADH + H+ (R00631, EC 1.2.1.3). Catalysed by aldehyde dehydrogenase (NAD+): Q73A0000_06490, Q73A0000_15975.

[Modules complete in this genome]
* beta-Oxidation, acyl-CoA synthesis (M00086)
